# Protein biosynthesis > ribosome biogenesis > large ribosomal subunit (LSU) > LSU processome > pre-60S ribosomal subunit nuclear export > NOC export complexes > component NOC3

Organism: Medicago truncatula
Source: MapMan bin assignment (PLAZA 5.0)

Genes assigned to this bin (1):
- Medtr7g070240

Identifier: 17.1.2.2.2.1.3
Parent bin: Protein biosynthesis > ribosome biogenesis > large ribosomal subunit (LSU) > LSU processome > pre-60S ribosomal subunit nuclear export > NOC export complexes
